# Phytohormone action > jasmonic acid > perception and signal transduction > receptor complex

Organism: Manihot esculenta
Source: MapMan bin assignment (MapMan store resource 540)

Phytohormone action > jasmonic acid > perception and signal transduction > receptor complex > component COI (2):
LOC110618741 LOC110624754

Phytohormone action > jasmonic acid > perception and signal transduction > receptor complex > component JAZ (2):
- LOC110613247 (protein TIFY 10A)
- LOC110625898 (protein TIFY 10A)

Identifier: 11.7.2.1
Parent bin: Phytohormone action > jasmonic acid > perception and signal transduction
Child terms with annotated genes: Phytohormone action > jasmonic acid > perception and signal transduction > receptor complex > component COI (2); Phytohormone action > jasmonic acid > perception and signal transduction > receptor complex > component JAZ (2)
